Organism: Manihot esculenta
Source: MapMan bin assignment (MapMan store resource 540)

Genes assigned to this bin (1):
- manes.s012800

MapMan bin: Solute transport > carrier-mediated transport > IT superfamily > DASS family > di-/tricarboxylate transporter (TDT)
Identifier: 24.2.7.1.1
Parent bin: Solute transport > carrier-mediated transport > IT superfamily > DASS family
